diacylglycerol and triacylglycerol biosynthesis in Roseitalea porphyridii
Subsystem of Roseitalea-porphyridii (paromita98/RECONSTRUCTION-OF-GENOME-SCALE-METABOLIC-MODEL), a genome-scale metabolic model of Roseitalea porphyridii. It holds 34 reactions.

1. Acyl-CoA:2-acyl-sn-glycerol-3-phosphate O-acyltransferase, EC 2.3.1.51
   Acyl-CoA + 2-Acyl-sn-glycerol 3-phosphate => H+ + CoA + 1,2-diacyl-sn-glycerol 3-phosphate  (cytosol)

2. Acyl-CoA:sn-glycerol-3-phosphate 2-O-acyltransferase, EC 2.3.1.15
   Glycerol-3-phosphate + Acyl-CoA => CoA + 2-Acyl-sn-glycerol 3-phosphate  (cytosol)

3. 1-tetradecanoyl-sn-glycerol 3-phosphate O-acyltransferase (n-C12:0), EC 2.3.1.51
   H+ + Dodecanoyl-ACP + 1-dodecanoyl-sn-glycerol 3-phosphate => ACP + 1,2-didodecanoyl-sn-glycerol 3-phosphate  (cytosol)

4. 1-tetradecanoyl-sn-glycerol 3-phosphate O-acyltransferase (n-C14:0), EC 2.3.1.51
   H+ + Myristoyl-ACP + 1-tetradecanoyl-sn-glycerol 3-phosphate <=> ACP + 1,2-ditetradecanoyl-sn-glycerol 3-phosphate  (cytosol)

5. glycerol-3-phosphate acyltransferase (C14:0), EC 2.3.1.15
   Glycerol-3-phosphate + Myristoyl-ACP <=> ACP + 1-tetradecanoyl-sn-glycerol 3-phosphate  (cytosol)

6. myristoyl-1-acylglycerol-3-phosphate O-acyltransferase, EC 2.3.1.51
   H+ + Myristoyl-CoA + 1-tetradecanoyl-sn-glycerol 3-phosphate => CoA + 1,2-ditetradecanoyl-sn-glycerol 3-phosphate  (cytosol)

7. 1-tetradec-7-enoyl-sn-glycerol 3-phosphate O-acyltransferase (n-C14:1), EC 2.3.1.51
   Tetradecenoyl-ACP + 1-tetradec-7-enoyl-sn-glycerol 3-phosphate => ACP + 1,2-ditetradec-7-enoyl-sn-glycerol 3-phosphate  (cytosol)

8. 1-hexadecanoyl-sn-glycerol 3-phosphate O-acyltransferase (n-C16:0), EC 2.3.1.51
   Palmitoyl-ACP + 1-hexadecanoyl-sn-glycerol 3-phosphate => ACP + 1,2-dihexadecanoyl-sn-glycerol 3-phosphate  (cytosol)

9. 1-hexadec-7-enoyl-sn-glycerol 3-phosphate O-acyltransferase (n-C16:1), EC 2.3.1.51
   Hexadecenoyl-ACP + 1-hexadec-9-enoyl-sn-glycerol 3-phosphate => ACP + 1,2-dihexadec-9-enoyl-sn-glycerol 3-phosphate  (cytosol)

10. 1-octadecanoyl-sn-glycerol 3-phosphate O-acyltransferase (n-C18:0), EC 2.3.1.51
   H+ + Octadecanoyl-ACP + 1-octadecanoyl-sn-glycerol 3-phosphate => ACP + 1,2-dioctadecanoyl-sn-glycerol 3-phosphate  (cytosol)

11. 1-octadec-7-enoyl-sn-glycerol 3-phosphate O-acyltransferase (n-C18:1), EC 2.3.1.51
   Octadecenoyl-ACP + 1-octadec-11-enoyl-sn-glycerol 3-phosphate => ACP + 1,2-dioctadec-11-enoyl-sn-glycerol 3-phosphate  (cytosol)

12. glycerol-3-phosphate acyltransferase (C12:0), EC 2.3.1.15
   Glycerol-3-phosphate + Dodecanoyl-ACP => ACP + 1-dodecanoyl-sn-glycerol 3-phosphate  (cytosol)

13. glycerol-3-phosphate acyltransferase (C14:1), EC 2.3.1.15
   H+ + Glycerol-3-phosphate + Tetradecenoyl-ACP => ACP + 1-tetradec-7-enoyl-sn-glycerol 3-phosphate  (cytosol)

14. glycerol-3-phosphate acyltransferase (C16:0), EC 2.3.1.15
   H+ + Glycerol-3-phosphate + Palmitoyl-ACP => ACP + 1-hexadecanoyl-sn-glycerol 3-phosphate  (cytosol)

15. glycerol-3-phosphate: acyl-coa acyltransferase (16:0), EC 2.3.1.15
   CoA + 1-hexadecanoyl-sn-glycerol 3-phosphate => H+ + Glycerol-3-phosphate + Palmitoyl-CoA  (cytosol)

16. glycerol-3-phosphate acyltransferase (C16:1), EC 2.3.1.15
   H+ + Glycerol-3-phosphate + Hexadecenoyl-ACP => ACP + 1-hexadec-9-enoyl-sn-glycerol 3-phosphate  (cytosol)

17. glycerol-3-phosphate acyltransferase (C18:0), EC 2.3.1.15
   Glycerol-3-phosphate + Octadecanoyl-ACP => ACP + 1-octadecanoyl-sn-glycerol 3-phosphate  (cytosol)

18. stearoyl-1-acylglycerol-3-phosphate O-acyltransferase, EC 2.3.1.51
   H+ + strcoa + 1-octadecanoyl-sn-glycerol 3-phosphate => CoA + 1,2-dioctadecanoyl-sn-glycerol 3-phosphate  (cytosol)

19. glycerol-3-phosphate acyltransferase (C18:1), EC 2.3.1.15
   H+ + Glycerol-3-phosphate + Octadecenoyl-ACP => ACP + 1-octadec-11-enoyl-sn-glycerol 3-phosphate  (cytosol)

20. myristoyl-glycerol-3-phosphate O-acyltransferase, EC 2.3.1.15
   Glycerol-3-phosphate + Myristoyl-CoA => CoA + 1-tetradecanoyl-sn-glycerol 3-phosphate  (cytosol)

21. acyl-CoA:sn-glycerol-3-phosphate 1-O-acyltransferase, EC 2.3.1.15
   Glycerol-3-phosphate + strcoa => CoA + 1-octadecanoyl-sn-glycerol 3-phosphate  (cytosol)

22. isoheptadecanoyl-glycerol-3-phosphate O-acyltransferase, EC 2.3.1.15
   Glycerol-3-phosphate + fa11coa => CoA + 1-isoheptadecanoyl-sn-glycerol 3-phosphate  (cytosol)

23. isoheptadecanoyl-1-acylglycerol-3-phosphate O-acyltransferase, EC 2.3.1.51
   fa11coa + 1-isoheptadecanoyl-sn-glycerol 3-phosphate => H+ + CoA + 1,2-diisoheptadecanoyl-sn-glycerol 3-phosphate  (cytosol)

24. anteisoheptadecanoyl-glycerol-3-phosphate O-acyltransferase, EC 2.3.1.15
   Glycerol-3-phosphate + fa12coa => CoA + 1-anteisoheptadecanoyl-sn-glycerol 3-phosphate  (cytosol)

25. anteisoheptadecanoyl-1-acylglycerol-3-phosphate O-acyltransferase, EC 2.3.1.51
   fa12coa + 1-anteisoheptadecanoyl-sn-glycerol 3-phosphate => H+ + CoA + 1,2-dianteisoheptadecanoyl-sn-glycerol 3-phosphate  (cytosol)

26. isotetradecanoyl-glycerol-3-phosphate O-acyltransferase, EC 2.3.1.15
   Glycerol-3-phosphate + fa1coa => CoA + 1-isotetradecanoyl-sn-glycerol 3-phosphate  (cytosol)

27. isotetradecanoyl-1-acylglycerol-3-phosphate O-acyltransferase, EC 2.3.1.51
   fa1coa + 1-isotetradecanoyl-sn-glycerol 3-phosphate => H+ + CoA + 1,2-diisotetradecanoyl-sn-glycerol 3-phosphate  (cytosol)

28. isopentadecanoyl-glycerol-3-phosphate O-acyltransferase, EC 2.3.1.15
   Glycerol-3-phosphate + fa3coa => CoA + 1-isopentadecanoyl-sn-glycerol 3-phosphate  (cytosol)

29. isopentadecanoyl-1-acylglycerol-3-phosphate O-acyltransferase, EC 2.3.1.51
   fa3coa + 1-isopentadecanoyl-sn-glycerol 3-phosphate => H+ + CoA + 1,2-diisopentadecanoyl-sn-glycerol 3-phosphate  (cytosol)

30. anteisopentadecanoyl-glycerol-3-phosphate O-acyltransferase, EC 2.3.1.15
   Glycerol-3-phosphate + fa4coa => CoA + 1-anteisopentadecanoyl-sn-glycerol 3-phosphate  (cytosol)

31. anteisopentadecanoyl-1-acylglycerol-3-phosphate O-acyltransferase, EC 2.3.1.51
   fa4coa + 1-anteisopentadecanoyl-sn-glycerol 3-phosphate => H+ + CoA + 1,2-dianteisopentadecanoyl-sn-glycerol 3-phosphate  (cytosol)

32. isohexadecanoyl-glycerol-3-phosphate O-acyltransferase, EC 2.3.1.15
   Glycerol-3-phosphate + fa6coa => CoA + 1-isohexadecanoyl-sn-glycerol 3-phosphate  (cytosol)

33. isohexadecanoyl-1-acylglycerol-3-phosphate O-acyltransferase, EC 2.3.1.51
   fa6coa + 1-isohexadecanoyl-sn-glycerol 3-phosphate => H+ + CoA + 1,2-diisohexadecanoyl-sn-glycerol 3-phosphate  (cytosol)

34. palmitoyl-1-acylglycerol-3-phosphate O-acyltransferase, EC 2.3.1.51
   Palmitoyl-CoA + 1-hexadecanoyl-sn-glycerol 3-phosphate => CoA + 1,2-dihexadecanoyl-sn-glycerol 3-phosphate  (cytosol)